Organism: Fusarium flagelliforme. Proteins placed by automatic annotation (unreviewed entries).

Member: glycogen(starch) synthase (EC 2.4.1.11). Genes: FIE12Z_9105 (A0A395MFN6)
  [(1->4)-alpha-D-glucosyl](n) + UDP-alpha-D-glucose = [(1->4)-alpha-D-glucosyl](n+1) + UDP + H(+) [RHEA:18549]
Other members. Genes: FIE12Z_9646 (A0A395MFU4)

Pathway: glycogen biosynthesis (glycan biosynthesis) in Fusarium flagelliforme.
